Exchange and demand reactions in Alkalibacillus haloalkaliphilus C5
Subsystem of EMBL GEMs Alkalibacillus haloalkaliphilus C5, a genome-scale metabolic model of Alkalibacillus haloalkaliphilus C5. It holds 139 reactions.

Boundary reactions, extracellular space, both ways: D-Glucose; H2O; Meso-2,6-Diaminoheptanedioate; 2-Dehydro-D-gluconate; H+; 2-Phosphoglycolate; L-Leucine; 3-Methylbutanoic acid; L-alanine-D-glutamate-meso-2,6-diaminoheptanedioate; 4-Hydroxybenzaldehyde; 4-Hydroxybenzoate; L-Alanine; Chloride; Dextrin; Acetoacetate; Acetaldehyde; Acetate; Choline; Phosphate; Adenosine; Ammonium; L-Malate; D-Alanyl-D-alanine; D-Alanine; L-Glutamine; Glycine; L-Serine; L-Arginine; Cys-Gly; Maltose; Amylose (n=300 repeat units, alpha-1,4-glc); N-Acetyl-D-glucosamine(anhydrous)N-Acetylmuramic acid; Fe3+; L-Lysine; Ornithine; L-Aspartate; Potassium; L-Proline; Methanol; Butyrate (n-C4:0); Benzyl alcohol; Benzoate; Calcium; 1,5-Diaminopentane; Catechol; Choline sulfate; Citrate; Magnesium; Mn2+; Co2+; Zinc; Succinate; Formate; Oxalate; CO2; Cu2+; O2; L-Glutamate; Cytidine; Deoxyadenosine; Decanoate (n-C10:0); Deoxycytidine; Deoxyribose; D-Serine; Deoxyuridine; Octadecanoate (n-C18:0); Ethanolamine; Ethanol; H2; Fe2+; Enterochelin; Fe-enterobactin; D-Fructose; Fumarate; Galactitol; Reduced glutathione; D-Gluconate; D-Glucuronate; Glycerol 3-phosphate; Glycine betaine; Glycogen (n=1500 repeat units) (glc alpha 1,4/6 glc); Glycerol; Oxidized glutathione; Hydrogen peroxide; Guanine; Hydrogen sulfide; Protoheme; Hexanesulfonate; 4-Hydroxyphenylacetate; 3-(3-hydroxy-phenyl)propionate; Hypoxanthine; Taurine; Isocitrate; Indole; L-Lactate; Maltoheptaose; D-Mannose; Two linked disacharide pentapeptide murein units (uncrosslinked, middle of chain); Two disacharide linked murein units, pentapeptide crosslinked tetrapeptide (A2pm->D-ala) (middle of chain); Two disacharide linked murein units, pentapeptide corsslinked tripeptide (A2pm->A2pm) (middle of chain); Three linked disacharide pentapeptide murein units (uncrosslinked, middle of chain); Three disacharide linked murein units (pentapeptide crosslinked tetrapeptide (A2pm->D-ala) tetrapeptide corsslinked tetrapeptide (A2pm->D-ala)) (middle of chain); Two disacharide linked murein units, tetrapeptide corsslinked tetrapeptide (A2pm->D-ala) (middle of chain); Three disacharide linked murein units (tetrapeptide crosslinked tetrapeptide (A2pm->D-ala) & tetrapeptide corsslinked tetrapeptide (A2pm->D-ala)) (middle of chain); Two linked disacharide pentapeptide and tetrapeptide murein units (uncrosslinked, middle of chain); Two linked disacharide tetrapeptide murein units (uncrosslinked, middle of chain); Two linked disacharide tetrapeptide and tripeptide murein units (uncrosslinked, middle of chain); Two linked disacharide pentapeptide and tripeptide murein units (uncrosslinked, middle of chain); L-Methionine; L Methionine S oxide; Undecaprenyl-diphospho-N-acetylmuramoyl-(N-acetylglucosamine)-L-ala-D-glu-meso-2,6-diaminopimeloyl-D-ala-D-ala; Undecaprenyl diphosphate; Nitrite; Nitrate; Uridine; Octanoate (n-C8:0); (R)-Pantothenate; Propionate (n-C3:0); L-Prolinylglycine; O-Phospho-L-serine; Putrescine; Pyruvate; Sulfate; L-Valine; Spermidine; D-Ribose; Salmochelin-S4-Fe-III; Salmochelin-S4; D-Sorbitol; Sulfur; Sucrose; Thymidine; Toluene; Undecaprenyl phosphate; Uracil.
Boundary reactions, cytosol, leaves the system: 4-Hydroxy-benzyl alcohol; 5'-deoxyribose; Lipoate (protein bound); (2R,4S)-2-methyl-2,3,3,4-tetrahydroxytetrahydrofuran.